Organism: Caulobacter radicis. Proteins placed by automatic annotation (unreviewed entries).

Sub-pathway: (S)-tetrahydrodipicolinate from L-aspartate
Step 1 of 4: aspartate kinase (EC 2.7.2.4). Genes: DDF65_22900 (A0A2T9IXW8)
  L-aspartate + ATP = 4-phospho-L-aspartate + ADP [RHEA:23776]
Step 2 of 4: aspartate-semialdehyde dehydrogenase (EC 1.2.1.11). Genes: asd (DDF65_18865, A0A2T9J3R0), asd (DDF65_12630, A0A2T9JE22)
  L-aspartate 4-semialdehyde + phosphate + NADP(+) = 4-phospho-L-aspartate + NADPH + H(+) [RHEA:24284]
Step 3 of 4: 4-hydroxy-tetrahydrodipicolinate synthase (EC 4.3.3.7). Genes: dapA (DDF65_11210, A0A2T9JG17)
  L-aspartate 4-semialdehyde + pyruvate = (2S,4S)-4-hydroxy-2,3,4,5-tetrahydrodipicolinate + H2O + H(+) [RHEA:34171]
Step 4 of 4: 4-hydroxy-tetrahydrodipicolinate reductase (EC 1.17.1.8). Genes: dapB (DDF65_18565, A0A2T9J3L9)
  (S)-2,3,4,5-tetrahydrodipicolinate + NAD(+) + H2O = (2S,4S)-4-hydroxy-2,3,4,5-tetrahydrodipicolinate + NADH + H(+) [RHEA:35323]
  (S)-2,3,4,5-tetrahydrodipicolinate + NADP(+) + H2O = (2S,4S)-4-hydroxy-2,3,4,5-tetrahydrodipicolinate + NADPH + H(+) [RHEA:35331]

Sub-pathway: LL-2,6-diaminopimelate from (S)-tetrahydrodipicolinate (succinylase route)
Step 1 of 3: 2,3,4,5-tetrahydropyridine-2,6-dicarboxylate N-succinyltransferase (EC 2.3.1.117). Genes: dapD (DDF65_21770, A0A2T9IZV4)
  (S)-2,3,4,5-tetrahydrodipicolinate + succinyl-CoA + H2O = (S)-2-succinylamino-6-oxoheptanedioate + CoA [RHEA:17325]
Step 3 of 3: succinyl-diaminopimelate desuccinylase (EC 3.5.1.18). Genes: dapE (DDF65_21805, A0A2T9IZY1)
  N-succinyl-(2S,6S)-2,6-diaminopimelate + H2O = (2S,6S)-2,6-diaminopimelate + succinate [RHEA:22608]

Sub-pathway: DL-2,6-diaminopimelate from LL-2,6-diaminopimelate
Step 1 of 1: diaminopimelate epimerase (EC 5.1.1.7). Genes: dapF (DDF65_19770, A0A2T9J1A6)
  (2S,6S)-2,6-diaminopimelate = meso-2,6-diaminopimelate [RHEA:15393]

Sub-pathway: L-lysine from DL-2,6-diaminopimelate
Step 1 of 1: diaminopimelate decarboxylase (EC 4.1.1.20). Genes: lysA (DDF65_12955, A0A2T9JD55)
  meso-2,6-diaminopimelate + H(+) = L-lysine + CO2 [RHEA:15101]

Pathway: L-lysine biosynthesis via DAP pathway (amino-acid biosynthesis) in Caulobacter radicis.
